DTTP biosynthesis in Caulochytrium protostelioides

Class: Pyrimidine metabolism. Proteins placed by automatic annotation (unreviewed entries).

Member: thymidylate synthase (EC 2.1.1.45). Genes: CXG81DRAFT_10714 (A0A4P9WZ64)
  dUMP + (6R)-5,10-methylene-5,6,7,8-tetrahydrofolate = 7,8-dihydrofolate + dTMP [RHEA:12104]
